MapMan bin: Cellular respiration > oxidative phosphorylation > cytochrome c reductase complex > component QCR6
Species: Aquilegia oxysepala
Database: MapMan bin assignment (PLAZA 5.0)
Identifier: 2.4.3.5
Parent bin: Cellular respiration > oxidative phosphorylation > cytochrome c reductase complex

Genes assigned to this bin (2):
- Aqoxy2G00844
- Aqoxy5G02118
